Pathway: Arginine and proline metabolism - Spiroplasma helicoides
KEGG pathway shj00330
Organism: Spiroplasma helicoides (Prokaryotes > Bacteria > Mycoplasmatota > Spiroplasma)
Genes are placed on KEGG's reference pathway by orthology. The organism may not use every step.
Class: Metabolism > Amino acid metabolism

## Reactions
(S)-1-Pyrroline-5-carboxylate <=> L-Proline. L-Proline + NADP+ <=> (S)-1-Pyrroline-5-carboxylate + NADPH + H+ (R01251, EC 1.5.1.2). Catalysed by pyrroline-5-carboxylate reductase: proC (SHELI_v1c02300).
(S)-1-Pyrroline-5-carboxylate <=> L-Proline. L-Proline + NAD+ <=> (S)-1-Pyrroline-5-carboxylate + NADH + H+ (R01248, EC 1.5.1.2). Catalysed by pyrroline-5-carboxylate reductase: proC.
L-1-Pyrroline-3-hydroxy-5-carboxylate => Hydroxyproline. Hydroxyproline + NAD+ <=> L-1-Pyrroline-3-hydroxy-5-carboxylate + NADH + H+ (R03291, EC 1.5.1.2). Catalysed by pyrroline-5-carboxylate reductase: proC.
L-1-Pyrroline-3-hydroxy-5-carboxylate => Hydroxyproline. Hydroxyproline + NADP+ <=> L-1-Pyrroline-3-hydroxy-5-carboxylate + NADPH + H+ (R03293, EC 1.5.1.2). Catalysed by pyrroline-5-carboxylate reductase: proC.
